A KEGG organism pathway
Organism: Ruminococcus bicirculans (ex Wegman et al. 2014) (Prokaryotes > Bacteria > Clostridia > Ruminococcus)
The steps and any description are KEGG's general ones. This genome's genes are matched to them by orthology.
Only part of this genome's gene assignments is listed here.

[Genes]
- RBI_I01376: probable deoxyribonuclease IV [K01151; EC 3.1.21.2]
- tag (RBI_I01992): DNA-3-methyladenine glycosylase I [K01246; EC 3.2.2.20]
- ligA (RBI_I00959): NAD-dependent DNA ligase LigA [K01972; EC 6.5.1.2]
- polA (RBI_I02039): DNA polymerase I [K02335; EC 2.7.7.7]
- ung (RBI_I01399): uracil-DNA glycosylase [K03648; EC 3.2.2.27]
- RBI_I01394: conserved hypothetical protein [K03660; EC 3.2.2.-, 4.2.99.18]
- recJ (RBI_I01270): single-stranded-DNA-specific exonuclease [K07462; EC 3.1.-.-]
- nth (RBI_I00417): Endonuclease III [K10773; EC 3.2.2.-, 4.2.99.18]

The pathway described above: Base excision repair - Ruminococcus bicirculans (ex Wegman et al. 2014)
KEGG pathway rus03410
Class: Genetic Information Processing > Replication and repair
